Dimethylallyl diphosphate biosynthesis in Halorubrum distributum JCM 9100

Class: Isoprenoid biosynthesis. Proteins placed by automatic annotation (unreviewed entries).

Sub-pathway: dimethylallyl diphosphate from isopentenyl diphosphate
Step 1 of 1: isopentenyl-diphosphate Delta-isomerase (EC 5.3.3.2). Genes: idi (C465_04584, M0EVW1)
  isopentenyl diphosphate = dimethylallyl diphosphate [RHEA:23284]
